Deadenylation-dependent mRNA decay

Organism: Plasmodium falciparum
Source: Reactome R-PFA-429914; GO: nuclear-transcribed mRNA catabolic process, deadenylation-dependent decay (GO:0000288)

Inferred computationally, by protein orthology, from the curated human pathway; names of forms and residue numbers follow that pathway's proteins.

Evidence (PubMed): 16141059, 11283721, 14749774, 19239894, 17245413, 15475613

Parent pathway: Metabolism of RNA
Contains the pathways:
- mRNA decay by 5' to 3' exoribonuclease

Genes (sub-pathways included) (11): LSM1, LSM4, LSM5, PF3D7_0320800, PF3D7_0520300, PF3D7_0606600, PF3D7_0819900, PF3D7_1032100, PF3D7_1209200, PF3D7_1308900, PF3D7_1325000